L-tryptophan biosynthesis in Chitinophaga agri

Class: Amino-acid biosynthesis. Proteins placed by automatic annotation (unreviewed entries).

Sub-pathway: L-tryptophan from chorismate
Step 2 of 5: anthranilate phosphoribosyltransferase (EC 2.4.2.18). Genes: trpD (GWR21_24530, A0A6B9ZJK7)
  N-(5-phospho-beta-D-ribosyl)anthranilate + diphosphate = 5-phospho-alpha-D-ribose 1-diphosphate + anthranilate [RHEA:11768]
Step 3 of 5: phosphoribosylanthranilate isomerase (EC 5.3.1.24). Genes: trpF (GWR21_24540, A0A6B9ZMF8)
  N-(5-phospho-beta-D-ribosyl)anthranilate = 1-(2-carboxyphenylamino)-1-deoxy-D-ribulose 5-phosphate [RHEA:21540]
Step 4 of 5: indole-3-glycerol-phosphate synthase (EC 4.1.1.48). Genes: trpC (GWR21_24535, A0A6B9ZPL9)
  1-(2-carboxyphenylamino)-1-deoxy-D-ribulose 5-phosphate + H(+) = (1S,2R)-1-C-(indol-3-yl)glycerol 3-phosphate + CO2 + H2O [RHEA:23476]
Step 5 of 5: tryptophan synthase (EC 4.2.1.20). Genes: trpA (GWR21_24550, A0A6B9ZKY0), trpB (GWR21_24545, A0A6B9ZNF4)
  (1S,2R)-1-C-(indol-3-yl)glycerol 3-phosphate + L-serine = D-glyceraldehyde 3-phosphate + L-tryptophan + H2O [RHEA:10532]
